Betaine biosynthesis via choline pathway in Geospiza fortis

Class: Amine and polyamine biosynthesis. Proteins placed by automatic annotation (unreviewed entries).

Sub-pathway: betaine aldehyde from choline (cytochrome c reductase route)
Step 1 of 1: choline dehydrogenase (EC 1.1.99.1). Genes: CHDH (A0A6I9ZA92)
  choline + A = betaine aldehyde + AH2 [RHEA:17433]
